# Haemophilus parainfluenzae M1C160_1

Carbohydrate-active enzymes of this genome, by CAZy family (locus or protein name [GenBank protein]).
Taxonomy ID: 729
Lineage: cellular organisms; Bacteria; Pseudomonadati; Pseudomonadota; Gammaproteobacteria; Pasteurellales; Pasteurellaceae; Haemophilus
Glycoside Hydrolases (GH) in 14 proteins; GlycosylTransferases (GT) in 32 proteins; Carbohydrate Esterases (CE) in 3 proteins; Carbohydrate-Binding Modules (CBM) in 5 proteins

GH2
  INQ00_09360 [QOR06130.1]
GH3
  INQ00_09660 (NagZ) [QOR06181.1]
GH23
  INQ00_00665 (MltF) [QOR06314.1]
  INQ00_05000 [QOR05353.1]
  INQ00_04310 (MltC) [QOR06985.1]
GH32
  INQ00_07030 [QOR05706.1]
GH77
  INQ00_07205 (MalQ) [QOR05741.1]
GH77+GT35
  INQ00_08895 (MalQ) [QOR06046.1]
GH102
  INQ00_06050 (MltA) [QOR05534.1]
GH103
  INQ00_08235 [QOR05927.1]
GHnc
  INQ00_02435 (MltG) [QOR06635.1]
GT2
  INQ00_04045 [QOR06933.1]
  INQ00_02050 [QOR06559.1]
  INQ00_08240 [QOR05928.1]
  INQ00_01725 (PgaC) [QOR06510.1]
  INQ00_01365 [QOR06444.1]
  INQ00_03065 [QOR06748.1]
  INQ00_08245 [QOR05929.1]
GT5
  INQ00_07225 (GlgA) [QOR05745.1]
GT9
  INQ00_01780 (RfaC) [QOR06518.1]
  INQ00_01795 (WaaF) [QOR06521.1]
  INQ00_03935 [QOR07132.1]
  INQ00_01020 [QOR06383.1]
GT19
  INQ00_04835 (LpxB) [QOR07083.1]
GT25
  INQ00_08255 [QOR07166.1]
  INQ00_04150 [QOR06953.1]
GT28
  INQ00_05680 (MurG) [QOR05470.1]
GT30
  INQ00_02045 (WaaA) [QOR06558.1]
GT35
  INQ00_07230 [QOR05746.1]
GT41
  INQ00_02660 [QOR06678.1]
GT51
  INQ00_08155 (MrcB) [QOR05912.1]
  INQ00_04990 (MtgA) [QOR05351.1]
  INQ00_03740 [QOR06877.1]
GT52
  INQ00_01165 (fragment) [QOR06406.1]
  INQ00_01160 (fragment) [QOR07118.1]
GT119
  INQ00_05675 (FtsW) [QOR05469.1]
  INQ00_00330 (RodA) [QOR06251.1]
GT121
  INQ00_03940 [QOR06912.1]
  INQ00_01120 [QOR06400.1]
GT129
  INQ00_08250 [QOR05930.1]
GTnc+GT2
  INQ00_01495 (fragment) [QOR06469.1]
CE4+GH153
  INQ00_01720 (PgaB) [QOR06509.1]
CE9
  INQ00_00020 (NagA) [QOR07108.1]
CE11
  INQ00_05710 (LpxC) [QOR05476.1]
CBM48+GH13
  INQ00_07210 (GlgB) [QOR05742.1]
  INQ00_07215 (GlgX) [QOR05743.1]
CBM50
  INQ00_01445 (LysM) [QOR06459.1]
  INQ00_03480 (NlpD) [QOR06828.1]
CBM50+CBM50+CBM50
  INQ00_09410 [QOR06138.1]